Organism: Colwellia psychrerythraea 34H BAA-681, genome GCF_000012325.1 (Gammaproteobacteria); 7 of 8 orthologous groups of one pathway present.

- CysN, Sulfate adenylyltransferase large subunit (COG2895; EC 2.7.7.4): CPS_RS09525 (WP_011042962.1, 466 aa)
- CysC, Adenylylsulfate kinase (COG0529; EC 2.7.1.25): CPS_RS09535 (WP_011042964.1, 209 aa)
- CysH, Phosphoadenylyl sulfate (PAPS) reductase (COG0175; EC 1.8.4.8): CPS_RS09520 (WP_011042961.1, 299 aa), CPS_RS21415 (WP_011045486.1, 253 aa)
- CysJ, Sulfite reductase alpha subunit (flavoprotein) (COG0369; EC 1.8.1.2): CPS_RS21405 (WP_011045484.1, 612 aa)
- CysI, Sulfite reductase beta subunit (hemoprotein) (COG0155; EC 1.8.1.2): CPS_RS21410 (WP_011045485.1, 584 aa)
- CysE, Serine acetyltransferase (COG1045; EC 2.3.1.30): CPS_RS05030 (WP_011041967.1, 269 aa), CPS_RS22575 (WP_011045738.1, 174 aa)
- CysK, Cysteine synthase (COG0031; EC 2.5.1.47): CPS_RS10020 (WP_011043070.1, 326 aa)
Not found in this genome: MET3 (COG2046)

Pathway or system: Cysteine biosynthesis.
